TRNA-queuosine biosynthesis in Winogradskyella flava

Class: tRNA modification. Proteins placed by automatic annotation (unreviewed entries).

Member: tRNA-guanosine(34) preQ1 transglycosylase (EC 2.4.2.29). Genes: tgt (H7F21_12570, A0A842ISR6)
  7-aminomethyl-7-carbaguanine + guanosine(34) in tRNA = 7-aminomethyl-7-carbaguanosine(34) in tRNA + guanine [RHEA:24104]
Member: S-adenosylmethionine:tRNA ribosyltransferase-isomerase (EC 2.4.99.17). Genes: queA (H7F21_15075, A0A842IYR6)
  7-aminomethyl-7-carbaguanosine(34) in tRNA + S-adenosyl-L-methionine = epoxyqueuosine(34) in tRNA + adenine + L-methionine + 2 H(+) [RHEA:32155]
Member: epoxyqueuosine reductase (EC 1.17.99.6). Genes: queG (H7F21_00230, A0A842IPA2)
  epoxyqueuosine(34) in tRNA + AH2 = queuosine(34) in tRNA + A + H2O [RHEA:32159]
